FMN biosynthesis in Gluconobacter morbifer G707

Class: Cofactor biosynthesis. Proteins placed by automatic annotation (unreviewed entries).

Sub-pathway: FMN from riboflavin (ATP route)
Step 1 of 1: riboflavin kinase (EC 2.7.1.26); FAD synthase (EC 2.7.7.2). Genes: GMO_26600 (G6XME2)
  riboflavin + ATP = FMN + ADP + H(+) [RHEA:14357]
  FMN + ATP + H(+) = FAD + diphosphate [RHEA:17237]
